Regulation of mRNA stability by proteins that bind AU-rich elements

Organism: Danio rerio
Source: Reactome R-DRE-450531; GO: regulation of mRNA stability (GO:0043488)

Inferred computationally, by protein orthology, from the curated human pathway; names of forms and residue numbers follow that pathway's proteins.

Part of: Metabolism of RNA
Sub-pathways:
- Tristetraprolin (TTP, ZFP36) binds and destabilizes mRNA
- AUF1 (hnRNP D0) binds and destabilizes mRNA
- Butyrate Response Factor 1 (BRF1) binds and destabilizes mRNA
- KSRP (KHSRP) binds and destabilizes mRNA
- HuR (ELAVL1) binds and stabilizes mRNA

PMID: 12704645, 12440953, 16391004, 15460540

Genes (sub-pathways included) (71): A0A0N4SUD2, A8E7N8, E7FE01, adrm1, akt3b, anp32a, cth1, dcp1a, dcp2, elavl1a, exosc1, exosc2, exosc3, exosc4, exosc6, exosc7, exosc8, exosc9, hnrnpd, hsp70.2, hspa8, hspb1, khsrp, mapkapk2a, pabpc1a, parn, prkcaa, prkcda, psma1, psma2a, psma2b, psma3, psma4, psma5, psma6a, psmb1, psmb13a, psmb2, psmb3, psmb5, psmb6, psmc1a, psmc2, psmc3, psmc4, psmc5, psmc6, psmd1, psmd11b, psmd12, psmd13, psmd14, psmd3, psmd6, psmd7, psmd8, rps27a, sb:cb81, setb, tnfsf13, tnfsf13b, tnpo1, uba52, ubc, xpo1b, xrn1, ywhaba, ywhabb, zfp36l1a, zfp36l1b, zgc:114130